Pathway: Monobactam biosynthesis - Carnobacterium divergens
KEGG pathway cdj00261
Organism: Carnobacterium divergens (Prokaryotes > Bacteria > Bacilli > Carnobacterium)
Derived from the reference map by orthology, which does not show that the pathway is active here.
Class: Metabolism > Biosynthesis of other secondary metabolites

Reactions
  L-Aspartate => 4-Phospho-L-aspartate. ATP + L-Aspartate <=> ADP + 4-Phospho-L-aspartate (R00480, EC 2.7.2.4). Catalysed by aspartate kinase: BFC22_06115, BFC22_10865.
  Pyruvate + L-Aspartate 4-semialdehyde => (2S,4S)-4-Hydroxy-2,3,4,5-tetrahydrodipicolinate. L-Aspartate 4-semialdehyde + Pyruvate <=> (2S,4S)-4-Hydroxy-2,3,4,5-tetrahydrodipicolinate + H2O (R10147, EC 4.3.3.7). Catalysed by 4-hydroxy-tetrahydrodipicolinate synthase: BFC22_08305.
  (2S,4S)-4-Hydroxy-2,3,4,5-tetrahydrodipicolinate => 2,3,4,5-Tetrahydrodipicolinate. 2,3,4,5-Tetrahydrodipicolinate + NAD+ + H2O <=> (2S,4S)-4-Hydroxy-2,3,4,5-tetrahydrodipicolinate + NADH + H+ (R04198, EC 1.17.1.8). Catalysed by 4-hydroxy-tetrahydrodipicolinate reductase: BFC22_07755.
  (2S,4S)-4-Hydroxy-2,3,4,5-tetrahydrodipicolinate => 2,3,4,5-Tetrahydrodipicolinate. 2,3,4,5-Tetrahydrodipicolinate + NADP+ + H2O <=> (2S,4S)-4-Hydroxy-2,3,4,5-tetrahydrodipicolinate + NADPH + H+ (R04199, EC 1.17.1.8). Catalysed by 4-hydroxy-tetrahydrodipicolinate reductase: BFC22_07755.

Other genes on the map
  BFC22_08310: aspartate-semialdehyde dehydrogenase [K00133; EC 1.2.1.11]
